Pathway: RNA polymerase - Neotabrizicola shimadae
KEGG pathway nsm03020
Organism: Neotabrizicola shimadae (Prokaryotes > Bacteria > Alphaproteobacteria > Neotabrizicola)
Genes are placed on KEGG's reference pathway by orthology. The organism may not use every step.
Class: Genetic Information Processing > Transcription

## Genes
- rpoB (JO391_01065): DNA-directed RNA polymerase subunit beta [K03043; EC 2.7.7.6]
- rpoC (JO391_01060): DNA-directed RNA polymerase subunit beta' [K03046; EC 2.7.7.6]
- JO391_00905: DNA-directed RNA polymerase subunit alpha [K03040; EC 2.7.7.6]
- JO391_18715: DNA-directed RNA polymerase subunit omega [K03060; EC 2.7.7.6]
